Glycolysis in [Eubacterium] siraeum DSM 15702

Class: Carbohydrate degradation. Proteins placed by automatic annotation (unreviewed entries).

Sub-pathway: D-glyceraldehyde 3-phosphate and glycerone phosphate from D-glucose
Step 2 of 4: glucose-6-phosphate isomerase (EC 5.3.1.9). Genes: pgi (EUBSIR_00124, B0MK03)
  alpha-D-glucose 6-phosphate = beta-D-fructose 6-phosphate [RHEA:11816]
Step 3 of 4: diphosphate--fructose-6-phosphate 1-phosphotransferase (EC 2.7.1.90). Genes: pfp (EUBSIR_01612, B0MP54)
  beta-D-fructose 6-phosphate + diphosphate = beta-D-fructose 1,6-bisphosphate + phosphate + H(+) [RHEA:13613]
Step 3 of 4: 6-phosphofructokinase (EC 2.7.1.11). Genes: pfkA (EUBSIR_00865, B0MM16), pfkA (EUBSIR_01229, B0MN01)
  beta-D-fructose 6-phosphate + ATP = beta-D-fructose 1,6-bisphosphate + ADP + H(+) [RHEA:16109]

Sub-pathway: D-glyceraldehyde 3-phosphate from glycerone phosphate
Step 1 of 1: triose-phosphate isomerase (EC 5.3.1.1). Genes: tpiA (EUBSIR_02293, B0MR26)
  D-glyceraldehyde 3-phosphate = dihydroxyacetone phosphate [RHEA:18585]

Sub-pathway: pyruvate from D-glyceraldehyde 3-phosphate
Step 2 of 5: phosphoglycerate kinase (EC 2.7.2.3). Genes: pgk (EUBSIR_02295, B0MR27)
  (2R)-3-phosphoglycerate + ATP = (2R)-3-phospho-glyceroyl phosphate + ADP [RHEA:14801]
Step 3 of 5: phosphoglycerate mutase (2,3-diphosphoglycerate-dependent) (EC 5.4.2.11); phosphoglycerate mutase (2,3-diphosphoglycerate-independent) (EC 5.4.2.12). Genes: gpmI (EUBSIR_02292, B0MR25)
  (2R)-2-phosphoglycerate = (2R)-3-phosphoglycerate [RHEA:15901]
Step 5 of 5: pyruvate kinase (EC 2.7.1.40). Genes: pyk (EUBSIR_02444, B0MRG7)
  pyruvate + ATP = phosphoenolpyruvate + ADP + H(+) [RHEA:18157]
